Path2Models BMID000000141759: Steroid biosynthesis
Organism: Dictyostelium discoideum AX4
13 reactions and 10 genes.
The model assigns no subsystems; reactions are grouped by the KEGG pathway of their KEGG reaction, so a group may be only a fragment of its pathway. Arrows are two-way because the pipeline did not curate directions.

1. Cycloeucalenol lyase (cyclopropane-decyclizing), EC 5.5.1.9
   cycloeucalenol <-> obtusifoliol  (intracellular)
   Genes: DDB_G0268970

2. sterol,NADPH:oxygen oxidoreductase (14-methyl cleaving), EC 1.14.13.70
   4 H2O + formate + 3 NADP(+) + 4α-methyl-5α-ergosta-8,14,24(28)-trien-3β-ol <-> 2 H(+) + obtusifoliol + 3 dioxygen + 3 NADPH  (intracellular)
   Genes: CYP51 [DDB_G0279403]

3. R07509, EC 1.14.13.72
   4 H2O + 4α-carboxy-4β-methyl-5α-cholesta-8,24-dien-3β-ol + 3 NADP(+) <-> 2 H(+) + 3 dioxygen + 3 NADPH + 14-demethyllanosterol  (intracellular)
   Genes: DDB_G0269788

4. 4,4-dimethyl-5a-cholesta-8,24-dien-3b-ol:NADP+ D14-oxidoreductase, EC 1.3.1.70
   H(+) + 4,4-dimethyl-5alpha-cholesta-8,14,24-trien-3beta-ol + NADPH <-> NADP(+) + 14-demethyllanosterol  (intracellular)
   Genes: DDB_G0267448 or erg24 [DDB_G0284407]

5. R07483, EC 1.3.1.70
   H(+) + NADPH + 4α-methyl-5α-ergosta-8,14,24(28)-trien-3β-ol <-> NADP(+) + 4α-methyl-5α-ergosta-8,24-dien-3β-ol  (intracellular)
   Genes: DDB_G0267448 or erg24 [DDB_G0284407]

6. R07494, EC 1.1.1.170
   CO(2) + 3-dehydro-4-methylzymosterol + NADPH <-> 4α-carboxy-4β-methyl-5α-cholesta-8,24-dien-3β-ol + NADP(+)  (intracellular)
   Genes: DDB_G0281487

7. Lanosterol,NADPH:oxygen oxidoreductase (14-methyl cleaving), EC 1.14.13.70
   2 H(+) + 3 dioxygen + lanosterol + 3 NADPH <-> 4,4-dimethyl-5alpha-cholesta-8,14,24-trien-3beta-ol + 4 H2O + formate + 3 NADP(+)  (intracellular)
   Genes: CYP51 [DDB_G0279403]

8. presqualene-diphosphate diphosphate-lyase (reducing, squalene-forming), EC 1.3.1.-, 1.3.1.96, 2.5.1.21
   H(+) + presqualene diphosphate + NADPH <-> diphosphate(3-) + squalene + NADP(+)  (intracellular)
   Genes: fdfT [DDB_G0292072]

9. squalene,NADPH:oxygen oxidoreductase (2,3-epoxidizing), EC 1.14.13.132, 1.14.99.7
   H(+) + squalene + dioxygen + NADPH <-> (S)-2,3-epoxysqualene + H2O + NADP(+)  (intracellular)
   Genes: sqle [DDB_G0293584]

10. farnesyl-diphosphate:farnesyl-diphosphate farnesyltransferase, EC 2.5.1.-, 2.5.1.103, 2.5.1.21, 2.5.1.96
   2 Farnesyl diphosphate <-> diphosphate(3-) + presqualene diphosphate  (intracellular)
   Genes: fdfT [DDB_G0292072]

11. R07481, EC 2.1.1.41
   H(+) + S-adenosyl-L-homocysteine + 24-methylenecycloartanol <-> cycloartenol + S-adenosyl-L-methionine  (intracellular)
   Genes: smt1 [DDB_G0288907]

12. S-Adenosyl-L-methionine:zymosterol C-methyltransferase, EC 2.1.1.41
   H(+) + fecosterol + S-adenosyl-L-homocysteine <-> S-adenosyl-L-methionine + zymosterol  (intracellular)
   Genes: smt1 [DDB_G0288907]

13. cholesterol ester acylhydrolase, EC 3.1.1.13
   H2O + cholesterol ester <-> cholesterol + fatty acid anion  (intracellular)
   Genes: DDB_G0268740

Genes: DDB_G0268970, CYP51, DDB_G0267448, erg24, smt1, DDB_G0281487, DDB_G0269788, DDB_G0268740, fdfT, sqle